L-lysine biosynthesis via DAP pathway in Amycolatopsis alkalitolerans

Class: Amino-acid biosynthesis. Proteins placed by automatic annotation (unreviewed entries).

Sub-pathway: (S)-tetrahydrodipicolinate from L-aspartate
Step 1 of 4: aspartate kinase (EC 2.7.2.4). Genes: FG385_23675 (A0A5C4LW51)
  L-aspartate + ATP = 4-phospho-L-aspartate + ADP [RHEA:23776]
Step 2 of 4: aspartate-semialdehyde dehydrogenase (EC 1.2.1.11). Genes: asd (FG385_23680, A0A5C4LYB8)
  L-aspartate 4-semialdehyde + phosphate + NADP(+) = 4-phospho-L-aspartate + NADPH + H(+) [RHEA:24284]
Step 3 of 4: 4-hydroxy-tetrahydrodipicolinate synthase (EC 4.3.3.7). Genes: dapA (FG385_24545, A0A5C4LTY4)
  L-aspartate 4-semialdehyde + pyruvate = (2S,4S)-4-hydroxy-2,3,4,5-tetrahydrodipicolinate + H2O + H(+) [RHEA:34171]
Step 4 of 4: 4-hydroxy-tetrahydrodipicolinate reductase (EC 1.17.1.8). Genes: dapB (FG385_24465, A0A5C4LWE6)
  (S)-2,3,4,5-tetrahydrodipicolinate + NADP(+) + H2O = (2S,4S)-4-hydroxy-2,3,4,5-tetrahydrodipicolinate + NADPH + H(+) [RHEA:35331]
  (S)-2,3,4,5-tetrahydrodipicolinate + NAD(+) + H2O = (2S,4S)-4-hydroxy-2,3,4,5-tetrahydrodipicolinate + NADH + H(+) [RHEA:35323]

Sub-pathway: LL-2,6-diaminopimelate from (S)-tetrahydrodipicolinate (succinylase route)
Step 1 of 3: 2,3,4,5-tetrahydropyridine-2,6-dicarboxylate N-succinyltransferase (EC 2.3.1.117). Genes: dapD (FG385_30100, A0A5C4LR80)
  (S)-2,3,4,5-tetrahydrodipicolinate + succinyl-CoA + H2O = (S)-2-succinylamino-6-oxoheptanedioate + CoA [RHEA:17325]

Sub-pathway: DL-2,6-diaminopimelate from LL-2,6-diaminopimelate
Step 1 of 1: diaminopimelate epimerase (EC 5.1.1.7). Genes: dapF (FG385_02080, A0A5C4M6D2)
  (2S,6S)-2,6-diaminopimelate = meso-2,6-diaminopimelate [RHEA:15393]

Sub-pathway: L-lysine from DL-2,6-diaminopimelate
Step 1 of 1: diaminopimelate decarboxylase (EC 4.1.1.20). Genes: lysA (FG385_26375, A0A5C4LVV4)
  meso-2,6-diaminopimelate + H(+) = L-lysine + CO2 [RHEA:15101]
